Organism: Serinibacter arcticus. Proteins placed by automatic annotation (unreviewed entries).

Sub-pathway: dUMP from dCTP
Step 1 of 1: dCTP deaminase (dUMP-forming) (EC 3.5.4.30). Genes: dcd (C8046_09795, A0A2U1ZVA9), dcd (SERN_0918, A0A4Z1E454)
  dCTP + 2 H2O = dUMP + NH4(+) + diphosphate [RHEA:19205]

Sub-pathway: dUMP from dCTP (dUTP route)
Step 2 of 2: dUTP diphosphatase (EC 3.6.1.23). Genes: dut (C8046_03120, A0A2U1ZZB3), dut (SERN_2405, A0A4Z1E297)
  dUTP + H2O = dUMP + diphosphate + H(+) [RHEA:10248]

Pathway: dUMP biosynthesis (pyrimidine metabolism) in Serinibacter arcticus.
